One subsystem of ecMitoYeast (mitoYeast-GEM), a genome-scale metabolic model of Saccharomyces cerevisiae S288C: 374 reactions and 25 genes (part 1 of 3).

1. C-s24 sterol reductase (No1)
   ergosta-5,7,22,24(28)-tetraen-3beta-ol [endoplasmic reticulum] + H+ [endoplasmic reticulum] + NADPH [endoplasmic reticulum] + 0.00040219 holo_prot_P25340 [cytoplasm] -> ergosterol [endoplasmic reticulum] + NADP(+) [endoplasmic reticulum]
   Genes: ERG4 [YGL012W]

2. lanosterol synthase (No1)
   (S)-2,3-epoxysqualene + 0.14343 holo_prot_P38604 -> lanosterol  (cytoplasm)
   Genes: ERG7 [YHR072W]

3. cytochrome P450 lanosterol 14-alpha-demethylase (NADP) (No1)
   2 H+ + lanosterol + 3 NADPH + 3 oxygen + 8.1699e-05 holo_prot_P10614 + 8.1699e-05 holo_prot_P16603 -> 4,4-dimethyl-5alpha-cholesta-8,14,24-trien-3beta-ol + formate + 4 H2O + 3 NADP(+)  (cytoplasm)
   Genes: ERG11 [YHR007C] and NCP1 [YHR042W]

4. C-14 sterol reductase (No1)
   4,4-dimethyl-5alpha-cholesta-8,14,24-trien-3beta-ol + H+ + NADPH + 0.00429 holo_prot_P32462 -> 14-demethyllanosterol + NADP(+)  (cytoplasm)
   Genes: ERG24 [YNL280C]

5. C-4 sterol methyl oxidase (4,4-dimethylzymosterol) (No1)
   14-demethyllanosterol + 3 H+ + 3 NADPH + 3 oxygen + 0.00066667 holo_prot_P53045 -> 4beta-methylzymosterol-4alpha-carboxylic acid + 4 H2O + 3 NADP(+)  (cytoplasm)
   Genes: ERG25 [YGR060W]

6. C-3 sterol dehydrogenase (4-methylzymosterol) (No1)
   4beta-methylzymosterol-4alpha-carboxylic acid + NAD + 2.3304e-08 holo_prot_P53199 -> 3-dehydro-4-methylzymosterol + CO2 + H+ + NADH  (cytoplasm)
   Genes: ERG26 [YGL001C]

7. C-3 sterol keto reductase (4-methylzymosterol) (No1)
   3-dehydro-4-methylzymosterol + H+ + NADPH + 0.00038052 holo_prot_Q12452 -> 4alpha-methylzymosterol + NADP(+)  (cytoplasm)
   Genes: ERG27 [YLR100W]

8. C-4 methyl sterol oxidase (No1)
   4alpha-methylzymosterol + H+ + NADPH + oxygen + 0.00022222 holo_prot_P53045 -> H2O + NADP(+) + zymosterol intermediate 1a  (cytoplasm)
   Genes: ERG25 [YGR060W]

9. C-3 sterol dehydrogenase (No1)
   NADP(+) + zymosterol intermediate 1c + 2.3304e-08 holo_prot_P53199 -> CO2 + H+ + NADPH + zymosterol intermediate 2  (cytoplasm)
   Genes: ERG26 [YGL001C]

10. C-3 sterol keto reductase (zymosterol) (No1)
   H+ + NADPH + zymosterol intermediate 2 + 0.00038052 holo_prot_Q12452 -> NADP(+) + zymosterol  (cytoplasm)
   Genes: ERG27 [YLR100W]

11. S-adenosyl-methionine delta-24-sterol-c-methyltransferase (No1)
   S-adenosyl-L-methionine + zymosterol + 0.025253 holo_prot_P25087 -> fecosterol + H+ + S-adenosyl-L-homocysteine  (cytoplasm)
   Genes: ERG6 [YML008C]

12. C-8 sterol isomerase (No1)
   fecosterol + 1.6633e-08 holo_prot_P32352 -> episterol  (cytoplasm)
   Genes: ERG2 [YMR202W]

13. C-5 sterol desaturase (No1)
   episterol + H+ + NADPH + oxygen + 0.018519 holo_prot_P32353 -> ergosta-5,7,24(28)-trien-3beta-ol + 2 H2O + NADP(+)  (cytoplasm)
   Genes: ERG3 [YLR056W]

14. C-22 sterol desaturase (NADP) (No1)
   ergosta-5,7,24(28)-trien-3beta-ol + H+ + NADPH + oxygen + 0.018519 holo_prot_P54781 -> ergosta-5,7,22,24(28)-tetraen-3beta-ol + 2 H2O + NADP(+)  (cytoplasm)
   Genes: ERG5 [YMR015C]

15. C-4 methyl sterol oxidase (No1)
   H+ + NADPH + oxygen + zymosterol intermediate 1a + 0.00022222 holo_prot_P53045 -> 2 H2O + NADP(+) + zymosterol intermediate 1b  (cytoplasm)
   Genes: ERG25 [YGR060W]

16. C-4 methyl sterol oxidase (No1)
   H+ + NADPH + oxygen + zymosterol intermediate 1b + 0.00022222 holo_prot_P53045 -> H2O + NADP(+) + zymosterol intermediate 1c  (cytoplasm)
   Genes: ERG25 [YGR060W]

17. squalene epoxidase (NAD) (No1)
   H+ [endoplasmic reticulum] + NADH [endoplasmic reticulum] + oxygen [endoplasmic reticulum] + squalene [endoplasmic reticulum] + 0.003655 holo_prot_P32476 [cytoplasm] -> (S)-2,3-epoxysqualene [endoplasmic reticulum] + H2O [endoplasmic reticulum] + NAD [endoplasmic reticulum]
   Genes: ERG1 [YGR175C]

18. squalene epoxidase (NADP) (No1)
   H+ [endoplasmic reticulum] + NADPH [endoplasmic reticulum] + oxygen [endoplasmic reticulum] + squalene [endoplasmic reticulum] + 0.003655 holo_prot_P32476 [cytoplasm] -> (S)-2,3-epoxysqualene [endoplasmic reticulum] + H2O [endoplasmic reticulum] + NADP(+) [endoplasmic reticulum]
   Genes: ERG1 [YGR175C]

19. squalene synthase (No1)
   2 farnesyl diphosphate + H+ + NADPH + 0.00016835 holo_prot_P29704 -> 2 diphosphate + NADP(+) + squalene  (cytoplasm)
   Genes: ERG9 [YHR190W]

20. 1-acyl-sn-glycerol-3-phosphate acyltransferase (1-16:0, 2-18:1), lipid particle (arm)
   oleoyl-CoA + 1-acyl-sn-glycerol 3-phosphate (16:0) -> pmet_r_2340  (lipid particle)
   Genes: SLC1 [YDL052C] or TGL4 [YKR089C] or TGL5 [YOR081C]

21. 1-acyl-sn-glycerol-3-phosphate acyltransferase (1-16:0, 2-18:1), lipid particle (No1)
   0.0037037 holo_prot_P33333 [cytoplasm] + pmet_r_2340 [lipid particle] -> CoA [lipid particle] + phosphatidate (1-16:0, 2-18:1) [lipid particle]
   Genes: SLC1 [YDL052C]

22. 1-acyl-sn-glycerol-3-phosphate acyltransferase (1-16:0, 2-18:1), lipid particle (No2)
   2.2584e-05 holo_prot_P36165 [cytoplasm] + pmet_r_2340 [lipid particle] -> CoA [lipid particle] + phosphatidate (1-16:0, 2-18:1) [lipid particle]
   Genes: TGL4 [YKR089C]

23. 1-acyl-sn-glycerol-3-phosphate acyltransferase (1-16:0, 2-18:1), lipid particle (No3)
   2.2584e-05 holo_prot_Q12043 [cytoplasm] + pmet_r_2340 [lipid particle] -> CoA [lipid particle] + phosphatidate (1-16:0, 2-18:1) [lipid particle]
   Genes: TGL5 [YOR081C]

24. 1-acyl-sn-glycerol-3-phosphate acyltransferase (1-16:1, 2-18:1), lipid particle (arm)
   oleoyl-CoA + 1-acyl-sn-glycerol 3-phosphate (16:1) -> pmet_r_2341  (lipid particle)
   Genes: SLC1 [YDL052C] or TGL4 [YKR089C] or TGL5 [YOR081C]

25. 1-acyl-sn-glycerol-3-phosphate acyltransferase (1-16:1, 2-18:1), lipid particle (No1)
   0.0037037 holo_prot_P33333 [cytoplasm] + pmet_r_2341 [lipid particle] -> CoA [lipid particle] + phosphatidate (1-16:1, 2-18:1) [lipid particle]
   Genes: SLC1 [YDL052C]

26. 1-acyl-sn-glycerol-3-phosphate acyltransferase (1-16:1, 2-18:1), lipid particle (No2)
   2.2584e-05 holo_prot_P36165 [cytoplasm] + pmet_r_2341 [lipid particle] -> CoA [lipid particle] + phosphatidate (1-16:1, 2-18:1) [lipid particle]
   Genes: TGL4 [YKR089C]

27. 1-acyl-sn-glycerol-3-phosphate acyltransferase (1-16:1, 2-18:1), lipid particle (No3)
   2.2584e-05 holo_prot_Q12043 [cytoplasm] + pmet_r_2341 [lipid particle] -> CoA [lipid particle] + phosphatidate (1-16:1, 2-18:1) [lipid particle]
   Genes: TGL5 [YOR081C]

28. 1-acyl-sn-glycerol-3-phosphate acyltransferase (1-18:0, 2-18:1), lipid particle (arm)
   oleoyl-CoA + 1-acyl-sn-glycerol 3-phosphate (18:0) -> pmet_r_2342  (lipid particle)
   Genes: SLC1 [YDL052C] or TGL4 [YKR089C] or TGL5 [YOR081C]

29. 1-acyl-sn-glycerol-3-phosphate acyltransferase (1-18:0, 2-18:1), lipid particle (No1)
   0.0037037 holo_prot_P33333 [cytoplasm] + pmet_r_2342 [lipid particle] -> CoA [lipid particle] + phosphatidate (1-18:0, 2-18:1) [lipid particle]
   Genes: SLC1 [YDL052C]

30. 1-acyl-sn-glycerol-3-phosphate acyltransferase (1-18:0, 2-18:1), lipid particle (No2)
   2.2584e-05 holo_prot_P36165 [cytoplasm] + pmet_r_2342 [lipid particle] -> CoA [lipid particle] + phosphatidate (1-18:0, 2-18:1) [lipid particle]
   Genes: TGL4 [YKR089C]

31. 1-acyl-sn-glycerol-3-phosphate acyltransferase (1-18:0, 2-18:1), lipid particle (No3)
   2.2584e-05 holo_prot_Q12043 [cytoplasm] + pmet_r_2342 [lipid particle] -> CoA [lipid particle] + phosphatidate (1-18:0, 2-18:1) [lipid particle]
   Genes: TGL5 [YOR081C]

32. 1-acyl-sn-glycerol-3-phosphate acyltransferase (1-18:1, 2-18:1), lipid particle (arm)
   oleoyl-CoA + 1-acyl-sn-glycerol 3-phosphate (18:1) -> pmet_r_2343  (lipid particle)
   Genes: SLC1 [YDL052C] or TGL4 [YKR089C] or TGL5 [YOR081C]

33. 1-acyl-sn-glycerol-3-phosphate acyltransferase (1-18:1, 2-18:1), lipid particle (No1)
   0.0037037 holo_prot_P33333 [cytoplasm] + pmet_r_2343 [lipid particle] -> CoA [lipid particle] + phosphatidate (1-18:1, 2-18:1) [lipid particle]
   Genes: SLC1 [YDL052C]

34. 1-acyl-sn-glycerol-3-phosphate acyltransferase (1-18:1, 2-18:1), lipid particle (No2)
   2.2584e-05 holo_prot_P36165 [cytoplasm] + pmet_r_2343 [lipid particle] -> CoA [lipid particle] + phosphatidate (1-18:1, 2-18:1) [lipid particle]
   Genes: TGL4 [YKR089C]

35. 1-acyl-sn-glycerol-3-phosphate acyltransferase (1-18:1, 2-18:1), lipid particle (No3)
   2.2584e-05 holo_prot_Q12043 [cytoplasm] + pmet_r_2343 [lipid particle] -> CoA [lipid particle] + phosphatidate (1-18:1, 2-18:1) [lipid particle]
   Genes: TGL5 [YOR081C]

36. diacylglycerol acyltransferase (1-16:0, 2-16:1, 3-16:0), ER membrane (arm)
   palmitoyl-CoA + diglyceride (1-16:0, 2-16:1) -> pmet_r_2368  (endoplasmic reticulum membrane)
   Genes: ARE1 [YCR048W] or ARE2 [YNR019W] or DGA1 [YOR245C]

37. diacylglycerol acyltransferase (1-16:0, 2-16:1, 3-16:0), ER membrane (No1)
   2.69e-08 holo_prot_P25628 [cytoplasm] + pmet_r_2368 [endoplasmic reticulum membrane] -> CoA [endoplasmic reticulum membrane] + triglyceride (1-16:0, 2-16:1, 3-16:0) [endoplasmic reticulum membrane]
   Genes: ARE1 [YCR048W]

38. diacylglycerol acyltransferase (1-16:0, 2-16:1, 3-16:0), ER membrane (No2)
   2.69e-08 holo_prot_P53629 [cytoplasm] + pmet_r_2368 [endoplasmic reticulum membrane] -> CoA [endoplasmic reticulum membrane] + triglyceride (1-16:0, 2-16:1, 3-16:0) [endoplasmic reticulum membrane]
   Genes: ARE2 [YNR019W]

39. diacylglycerol acyltransferase (1-16:0, 2-16:1, 3-16:0), ER membrane (No3)
   0.00030193 holo_prot_Q08650 [cytoplasm] + pmet_r_2368 [endoplasmic reticulum membrane] -> CoA [endoplasmic reticulum membrane] + triglyceride (1-16:0, 2-16:1, 3-16:0) [endoplasmic reticulum membrane]
   Genes: DGA1 [YOR245C]

40. diacylglycerol acyltransferase (1-16:0, 2-18:1, 3-16:0), ER membrane (arm)
   palmitoyl-CoA + diglyceride (1-16:0, 2-18:1) -> pmet_r_2369  (endoplasmic reticulum membrane)
   Genes: ARE1 [YCR048W] or ARE2 [YNR019W] or DGA1 [YOR245C]

41. diacylglycerol acyltransferase (1-16:0, 2-18:1, 3-16:0), ER membrane (No1)
   2.69e-08 holo_prot_P25628 [cytoplasm] + pmet_r_2369 [endoplasmic reticulum membrane] -> CoA [endoplasmic reticulum membrane] + triglyceride (1-16:0, 2-18:1, 3-16:0) [endoplasmic reticulum membrane]
   Genes: ARE1 [YCR048W]

42. diacylglycerol acyltransferase (1-16:0, 2-18:1, 3-16:0), ER membrane (No2)
   2.69e-08 holo_prot_P53629 [cytoplasm] + pmet_r_2369 [endoplasmic reticulum membrane] -> CoA [endoplasmic reticulum membrane] + triglyceride (1-16:0, 2-18:1, 3-16:0) [endoplasmic reticulum membrane]
   Genes: ARE2 [YNR019W]

43. diacylglycerol acyltransferase (1-16:0, 2-18:1, 3-16:0), ER membrane (No3)
   0.00030193 holo_prot_Q08650 [cytoplasm] + pmet_r_2369 [endoplasmic reticulum membrane] -> CoA [endoplasmic reticulum membrane] + triglyceride (1-16:0, 2-18:1, 3-16:0) [endoplasmic reticulum membrane]
   Genes: DGA1 [YOR245C]

44. diacylglycerol acyltransferase (1-16:1, 2-16:1, 3-16:0), ER membrane (arm)
   palmitoyl-CoA + diglyceride (1-16:1, 2-16:1) -> pmet_r_2370  (endoplasmic reticulum membrane)
   Genes: ARE1 [YCR048W] or ARE2 [YNR019W] or DGA1 [YOR245C]

45. diacylglycerol acyltransferase (1-16:1, 2-16:1, 3-16:0), ER membrane (No1)
   2.69e-08 holo_prot_P25628 [cytoplasm] + pmet_r_2370 [endoplasmic reticulum membrane] -> CoA [endoplasmic reticulum membrane] + triglyceride (1-16:1, 2-16:1, 3-16:0) [endoplasmic reticulum membrane]
   Genes: ARE1 [YCR048W]

46. diacylglycerol acyltransferase (1-16:1, 2-16:1, 3-16:0), ER membrane (No2)
   2.69e-08 holo_prot_P53629 [cytoplasm] + pmet_r_2370 [endoplasmic reticulum membrane] -> CoA [endoplasmic reticulum membrane] + triglyceride (1-16:1, 2-16:1, 3-16:0) [endoplasmic reticulum membrane]
   Genes: ARE2 [YNR019W]

47. diacylglycerol acyltransferase (1-16:1, 2-16:1, 3-16:0), ER membrane (No3)
   0.00030193 holo_prot_Q08650 [cytoplasm] + pmet_r_2370 [endoplasmic reticulum membrane] -> CoA [endoplasmic reticulum membrane] + triglyceride (1-16:1, 2-16:1, 3-16:0) [endoplasmic reticulum membrane]
   Genes: DGA1 [YOR245C]

48. diacylglycerol acyltransferase (1-16:1, 2-18:1, 3-16:0), ER membrane (arm)
   palmitoyl-CoA + diglyceride (1-16:1, 2-18:1) -> pmet_r_2371  (endoplasmic reticulum membrane)
   Genes: ARE1 [YCR048W] or ARE2 [YNR019W] or DGA1 [YOR245C]

49. diacylglycerol acyltransferase (1-16:1, 2-18:1, 3-16:0), ER membrane (No1)
   2.69e-08 holo_prot_P25628 [cytoplasm] + pmet_r_2371 [endoplasmic reticulum membrane] -> CoA [endoplasmic reticulum membrane] + triglyceride (1-16:1, 2-18:1, 3-16:0) [endoplasmic reticulum membrane]
   Genes: ARE1 [YCR048W]

50. diacylglycerol acyltransferase (1-16:1, 2-18:1, 3-16:0), ER membrane (No2)
   2.69e-08 holo_prot_P53629 [cytoplasm] + pmet_r_2371 [endoplasmic reticulum membrane] -> CoA [endoplasmic reticulum membrane] + triglyceride (1-16:1, 2-18:1, 3-16:0) [endoplasmic reticulum membrane]
   Genes: ARE2 [YNR019W]

51. diacylglycerol acyltransferase (1-16:1, 2-18:1, 3-16:0), ER membrane (No3)
   0.00030193 holo_prot_Q08650 [cytoplasm] + pmet_r_2371 [endoplasmic reticulum membrane] -> CoA [endoplasmic reticulum membrane] + triglyceride (1-16:1, 2-18:1, 3-16:0) [endoplasmic reticulum membrane]
   Genes: DGA1 [YOR245C]

52. diacylglycerol acyltransferase (1-18:0, 2-16:1, 3-16:0), ER membrane (arm)
   palmitoyl-CoA + diglyceride (1-18:0, 2-16:1) -> pmet_r_2372  (endoplasmic reticulum membrane)
   Genes: ARE1 [YCR048W] or ARE2 [YNR019W] or DGA1 [YOR245C]

53. diacylglycerol acyltransferase (1-18:0, 2-16:1, 3-16:0), ER membrane (No1)
   2.69e-08 holo_prot_P25628 [cytoplasm] + pmet_r_2372 [endoplasmic reticulum membrane] -> CoA [endoplasmic reticulum membrane] + triglyceride (1-18:0, 2-16:1, 3-16:0) [endoplasmic reticulum membrane]
   Genes: ARE1 [YCR048W]

54. diacylglycerol acyltransferase (1-18:0, 2-16:1, 3-16:0), ER membrane (No2)
   2.69e-08 holo_prot_P53629 [cytoplasm] + pmet_r_2372 [endoplasmic reticulum membrane] -> CoA [endoplasmic reticulum membrane] + triglyceride (1-18:0, 2-16:1, 3-16:0) [endoplasmic reticulum membrane]
   Genes: ARE2 [YNR019W]

55. diacylglycerol acyltransferase (1-18:0, 2-16:1, 3-16:0), ER membrane (No3)
   0.00030193 holo_prot_Q08650 [cytoplasm] + pmet_r_2372 [endoplasmic reticulum membrane] -> CoA [endoplasmic reticulum membrane] + triglyceride (1-18:0, 2-16:1, 3-16:0) [endoplasmic reticulum membrane]
   Genes: DGA1 [YOR245C]

56. diacylglycerol acyltransferase (1-18:0, 2-18:1, 3-16:0), ER membrane (arm)
   palmitoyl-CoA + diglyceride (1-18:0, 2-18:1) -> pmet_r_2373  (endoplasmic reticulum membrane)
   Genes: ARE1 [YCR048W] or ARE2 [YNR019W] or DGA1 [YOR245C]

57. diacylglycerol acyltransferase (1-18:0, 2-18:1, 3-16:0), ER membrane (No1)
   2.69e-08 holo_prot_P25628 [cytoplasm] + pmet_r_2373 [endoplasmic reticulum membrane] -> CoA [endoplasmic reticulum membrane] + triglyceride (1-18:0, 2-18:1, 3-16:0) [endoplasmic reticulum membrane]
   Genes: ARE1 [YCR048W]

58. diacylglycerol acyltransferase (1-18:0, 2-18:1, 3-16:0), ER membrane (No2)
   2.69e-08 holo_prot_P53629 [cytoplasm] + pmet_r_2373 [endoplasmic reticulum membrane] -> CoA [endoplasmic reticulum membrane] + triglyceride (1-18:0, 2-18:1, 3-16:0) [endoplasmic reticulum membrane]
   Genes: ARE2 [YNR019W]

59. diacylglycerol acyltransferase (1-18:0, 2-18:1, 3-16:0), ER membrane (No3)
   0.00030193 holo_prot_Q08650 [cytoplasm] + pmet_r_2373 [endoplasmic reticulum membrane] -> CoA [endoplasmic reticulum membrane] + triglyceride (1-18:0, 2-18:1, 3-16:0) [endoplasmic reticulum membrane]
   Genes: DGA1 [YOR245C]

60. diacylglycerol acyltransferase (1-18:1, 2-16:1, 3-16:0), ER membrane (arm)
   palmitoyl-CoA + diglyceride (1-18:1, 2-16:1) -> pmet_r_2374  (endoplasmic reticulum membrane)
   Genes: ARE1 [YCR048W] or ARE2 [YNR019W] or DGA1 [YOR245C]

61. diacylglycerol acyltransferase (1-18:1, 2-16:1, 3-16:0), ER membrane (No1)
   2.69e-08 holo_prot_P25628 [cytoplasm] + pmet_r_2374 [endoplasmic reticulum membrane] -> CoA [endoplasmic reticulum membrane] + triglyceride (1-18:1, 2-16:1, 3-16:0) [endoplasmic reticulum membrane]
   Genes: ARE1 [YCR048W]

62. diacylglycerol acyltransferase (1-18:1, 2-16:1, 3-16:0), ER membrane (No2)
   2.69e-08 holo_prot_P53629 [cytoplasm] + pmet_r_2374 [endoplasmic reticulum membrane] -> CoA [endoplasmic reticulum membrane] + triglyceride (1-18:1, 2-16:1, 3-16:0) [endoplasmic reticulum membrane]
   Genes: ARE2 [YNR019W]

63. diacylglycerol acyltransferase (1-18:1, 2-16:1, 3-16:0), ER membrane (No3)
   0.00030193 holo_prot_Q08650 [cytoplasm] + pmet_r_2374 [endoplasmic reticulum membrane] -> CoA [endoplasmic reticulum membrane] + triglyceride (1-18:1, 2-16:1, 3-16:0) [endoplasmic reticulum membrane]
   Genes: DGA1 [YOR245C]

64. diacylglycerol acyltransferase (1-18:1, 2-18:1, 3-16:0), ER membrane (arm)
   palmitoyl-CoA + diglyceride (1-18:1, 2-18:1) -> pmet_r_2375  (endoplasmic reticulum membrane)
   Genes: ARE1 [YCR048W] or ARE2 [YNR019W] or DGA1 [YOR245C]

65. diacylglycerol acyltransferase (1-18:1, 2-18:1, 3-16:0), ER membrane (No1)
   2.69e-08 holo_prot_P25628 [cytoplasm] + pmet_r_2375 [endoplasmic reticulum membrane] -> CoA [endoplasmic reticulum membrane] + triglyceride (1-18:1, 2-18:1, 3-16:0) [endoplasmic reticulum membrane]
   Genes: ARE1 [YCR048W]

66. diacylglycerol acyltransferase (1-18:1, 2-18:1, 3-16:0), ER membrane (No2)
   2.69e-08 holo_prot_P53629 [cytoplasm] + pmet_r_2375 [endoplasmic reticulum membrane] -> CoA [endoplasmic reticulum membrane] + triglyceride (1-18:1, 2-18:1, 3-16:0) [endoplasmic reticulum membrane]
   Genes: ARE2 [YNR019W]

67. diacylglycerol acyltransferase (1-18:1, 2-18:1, 3-16:0), ER membrane (No3)
   0.00030193 holo_prot_Q08650 [cytoplasm] + pmet_r_2375 [endoplasmic reticulum membrane] -> CoA [endoplasmic reticulum membrane] + triglyceride (1-18:1, 2-18:1, 3-16:0) [endoplasmic reticulum membrane]
   Genes: DGA1 [YOR245C]

68. diacylglycerol acyltransferase (1-16:0, 2-16:1, 3-18:0), ER membrane (arm)
   stearoyl-CoA + diglyceride (1-16:0, 2-16:1) -> pmet_r_2384  (endoplasmic reticulum membrane)
   Genes: ARE1 [YCR048W] or ARE2 [YNR019W] or DGA1 [YOR245C]

69. diacylglycerol acyltransferase (1-16:0, 2-16:1, 3-18:0), ER membrane (No1)
   2.69e-08 holo_prot_P25628 [cytoplasm] + pmet_r_2384 [endoplasmic reticulum membrane] -> CoA [endoplasmic reticulum membrane] + triglyceride (1-16:0, 2-16:1, 3-18:0) [endoplasmic reticulum membrane]
   Genes: ARE1 [YCR048W]

70. diacylglycerol acyltransferase (1-16:0, 2-16:1, 3-18:0), ER membrane (No2)
   2.69e-08 holo_prot_P53629 [cytoplasm] + pmet_r_2384 [endoplasmic reticulum membrane] -> CoA [endoplasmic reticulum membrane] + triglyceride (1-16:0, 2-16:1, 3-18:0) [endoplasmic reticulum membrane]
   Genes: ARE2 [YNR019W]

71. diacylglycerol acyltransferase (1-16:0, 2-16:1, 3-18:0), ER membrane (No3)
   0.00030193 holo_prot_Q08650 [cytoplasm] + pmet_r_2384 [endoplasmic reticulum membrane] -> CoA [endoplasmic reticulum membrane] + triglyceride (1-16:0, 2-16:1, 3-18:0) [endoplasmic reticulum membrane]
   Genes: DGA1 [YOR245C]

72. diacylglycerol acyltransferase (1-16:0, 2-18:1, 3-18:0), ER membrane (arm)
   stearoyl-CoA + diglyceride (1-16:0, 2-18:1) -> pmet_r_2385  (endoplasmic reticulum membrane)
   Genes: ARE1 [YCR048W] or ARE2 [YNR019W] or DGA1 [YOR245C]

73. diacylglycerol acyltransferase (1-16:0, 2-18:1, 3-18:0), ER membrane (No1)
   2.69e-08 holo_prot_P25628 [cytoplasm] + pmet_r_2385 [endoplasmic reticulum membrane] -> CoA [endoplasmic reticulum membrane] + triglyceride (1-16:0, 2-18:1, 3-18:0) [endoplasmic reticulum membrane]
   Genes: ARE1 [YCR048W]

74. diacylglycerol acyltransferase (1-16:0, 2-18:1, 3-18:0), ER membrane (No2)
   2.69e-08 holo_prot_P53629 [cytoplasm] + pmet_r_2385 [endoplasmic reticulum membrane] -> CoA [endoplasmic reticulum membrane] + triglyceride (1-16:0, 2-18:1, 3-18:0) [endoplasmic reticulum membrane]
   Genes: ARE2 [YNR019W]

75. diacylglycerol acyltransferase (1-16:0, 2-18:1, 3-18:0), ER membrane (No3)
   0.00030193 holo_prot_Q08650 [cytoplasm] + pmet_r_2385 [endoplasmic reticulum membrane] -> CoA [endoplasmic reticulum membrane] + triglyceride (1-16:0, 2-18:1, 3-18:0) [endoplasmic reticulum membrane]
   Genes: DGA1 [YOR245C]

76. diacylglycerol acyltransferase (1-16:1, 2-16:1, 3-18:0), ER membrane (arm)
   stearoyl-CoA + diglyceride (1-16:1, 2-16:1) -> pmet_r_2386  (endoplasmic reticulum membrane)
   Genes: ARE1 [YCR048W] or ARE2 [YNR019W] or DGA1 [YOR245C]

77. diacylglycerol acyltransferase (1-16:1, 2-16:1, 3-18:0), ER membrane (No1)
   2.69e-08 holo_prot_P25628 [cytoplasm] + pmet_r_2386 [endoplasmic reticulum membrane] -> CoA [endoplasmic reticulum membrane] + triglyceride (1-16:1, 2-16:1, 3-18:0) [endoplasmic reticulum membrane]
   Genes: ARE1 [YCR048W]

78. diacylglycerol acyltransferase (1-16:1, 2-16:1, 3-18:0), ER membrane (No2)
   2.69e-08 holo_prot_P53629 [cytoplasm] + pmet_r_2386 [endoplasmic reticulum membrane] -> CoA [endoplasmic reticulum membrane] + triglyceride (1-16:1, 2-16:1, 3-18:0) [endoplasmic reticulum membrane]
   Genes: ARE2 [YNR019W]

79. diacylglycerol acyltransferase (1-16:1, 2-16:1, 3-18:0), ER membrane (No3)
   0.00030193 holo_prot_Q08650 [cytoplasm] + pmet_r_2386 [endoplasmic reticulum membrane] -> CoA [endoplasmic reticulum membrane] + triglyceride (1-16:1, 2-16:1, 3-18:0) [endoplasmic reticulum membrane]
   Genes: DGA1 [YOR245C]

80. diacylglycerol acyltransferase (1-16:1, 2-18:1, 3-18:0), ER membrane (arm)
   stearoyl-CoA + diglyceride (1-16:1, 2-18:1) -> pmet_r_2387  (endoplasmic reticulum membrane)
   Genes: ARE1 [YCR048W] or ARE2 [YNR019W] or DGA1 [YOR245C]

81. diacylglycerol acyltransferase (1-16:1, 2-18:1, 3-18:0), ER membrane (No1)
   2.69e-08 holo_prot_P25628 [cytoplasm] + pmet_r_2387 [endoplasmic reticulum membrane] -> CoA [endoplasmic reticulum membrane] + triglyceride (1-16:1, 2-18:1, 3-18:0) [endoplasmic reticulum membrane]
   Genes: ARE1 [YCR048W]

82. diacylglycerol acyltransferase (1-16:1, 2-18:1, 3-18:0), ER membrane (No2)
   2.69e-08 holo_prot_P53629 [cytoplasm] + pmet_r_2387 [endoplasmic reticulum membrane] -> CoA [endoplasmic reticulum membrane] + triglyceride (1-16:1, 2-18:1, 3-18:0) [endoplasmic reticulum membrane]
   Genes: ARE2 [YNR019W]

83. diacylglycerol acyltransferase (1-16:1, 2-18:1, 3-18:0), ER membrane (No3)
   0.00030193 holo_prot_Q08650 [cytoplasm] + pmet_r_2387 [endoplasmic reticulum membrane] -> CoA [endoplasmic reticulum membrane] + triglyceride (1-16:1, 2-18:1, 3-18:0) [endoplasmic reticulum membrane]
   Genes: DGA1 [YOR245C]

84. diacylglycerol acyltransferase (1-18:0, 2-16:1, 3-18:0), ER membrane (arm)
   stearoyl-CoA + diglyceride (1-18:0, 2-16:1) -> pmet_r_2388  (endoplasmic reticulum membrane)
   Genes: ARE1 [YCR048W] or ARE2 [YNR019W] or DGA1 [YOR245C]

85. diacylglycerol acyltransferase (1-18:0, 2-16:1, 3-18:0), ER membrane (No1)
   2.69e-08 holo_prot_P25628 [cytoplasm] + pmet_r_2388 [endoplasmic reticulum membrane] -> CoA [endoplasmic reticulum membrane] + triglyceride (1-18:0, 2-16:1, 3-18:0) [endoplasmic reticulum membrane]
   Genes: ARE1 [YCR048W]

86. diacylglycerol acyltransferase (1-18:0, 2-16:1, 3-18:0), ER membrane (No2)
   2.69e-08 holo_prot_P53629 [cytoplasm] + pmet_r_2388 [endoplasmic reticulum membrane] -> CoA [endoplasmic reticulum membrane] + triglyceride (1-18:0, 2-16:1, 3-18:0) [endoplasmic reticulum membrane]
   Genes: ARE2 [YNR019W]

87. diacylglycerol acyltransferase (1-18:0, 2-16:1, 3-18:0), ER membrane (No3)
   0.00030193 holo_prot_Q08650 [cytoplasm] + pmet_r_2388 [endoplasmic reticulum membrane] -> CoA [endoplasmic reticulum membrane] + triglyceride (1-18:0, 2-16:1, 3-18:0) [endoplasmic reticulum membrane]
   Genes: DGA1 [YOR245C]

88. diacylglycerol acyltransferase (1-18:0, 2-18:1, 3-18:0), ER membrane (arm)
   stearoyl-CoA + diglyceride (1-18:0, 2-18:1) -> pmet_r_2389  (endoplasmic reticulum membrane)
   Genes: ARE1 [YCR048W] or ARE2 [YNR019W] or DGA1 [YOR245C]

89. diacylglycerol acyltransferase (1-18:0, 2-18:1, 3-18:0), ER membrane (No1)
   2.69e-08 holo_prot_P25628 [cytoplasm] + pmet_r_2389 [endoplasmic reticulum membrane] -> CoA [endoplasmic reticulum membrane] + triglyceride (1-18:0, 2-18:1, 3-18:0) [endoplasmic reticulum membrane]
   Genes: ARE1 [YCR048W]

90. diacylglycerol acyltransferase (1-18:0, 2-18:1, 3-18:0), ER membrane (No2)
   2.69e-08 holo_prot_P53629 [cytoplasm] + pmet_r_2389 [endoplasmic reticulum membrane] -> CoA [endoplasmic reticulum membrane] + triglyceride (1-18:0, 2-18:1, 3-18:0) [endoplasmic reticulum membrane]
   Genes: ARE2 [YNR019W]

91. diacylglycerol acyltransferase (1-18:0, 2-18:1, 3-18:0), ER membrane (No3)
   0.00030193 holo_prot_Q08650 [cytoplasm] + pmet_r_2389 [endoplasmic reticulum membrane] -> CoA [endoplasmic reticulum membrane] + triglyceride (1-18:0, 2-18:1, 3-18:0) [endoplasmic reticulum membrane]
   Genes: DGA1 [YOR245C]

92. diacylglycerol acyltransferase (1-18:1, 2-16:1, 3-18:0), ER membrane (arm)
   stearoyl-CoA + diglyceride (1-18:1, 2-16:1) -> pmet_r_2390  (endoplasmic reticulum membrane)
   Genes: ARE1 [YCR048W] or ARE2 [YNR019W] or DGA1 [YOR245C]

93. diacylglycerol acyltransferase (1-18:1, 2-16:1, 3-18:0), ER membrane (No1)
   2.69e-08 holo_prot_P25628 [cytoplasm] + pmet_r_2390 [endoplasmic reticulum membrane] -> CoA [endoplasmic reticulum membrane] + triglyceride (1-18:1, 2-16:1, 3-18:0) [endoplasmic reticulum membrane]
   Genes: ARE1 [YCR048W]

94. diacylglycerol acyltransferase (1-18:1, 2-16:1, 3-18:0), ER membrane (No2)
   2.69e-08 holo_prot_P53629 [cytoplasm] + pmet_r_2390 [endoplasmic reticulum membrane] -> CoA [endoplasmic reticulum membrane] + triglyceride (1-18:1, 2-16:1, 3-18:0) [endoplasmic reticulum membrane]
   Genes: ARE2 [YNR019W]

95. diacylglycerol acyltransferase (1-18:1, 2-16:1, 3-18:0), ER membrane (No3)
   0.00030193 holo_prot_Q08650 [cytoplasm] + pmet_r_2390 [endoplasmic reticulum membrane] -> CoA [endoplasmic reticulum membrane] + triglyceride (1-18:1, 2-16:1, 3-18:0) [endoplasmic reticulum membrane]
   Genes: DGA1 [YOR245C]

96. diacylglycerol acyltransferase (1-18:1, 2-18:1, 3-18:0), ER membrane (arm)
   stearoyl-CoA + diglyceride (1-18:1, 2-18:1) -> pmet_r_2391  (endoplasmic reticulum membrane)
   Genes: ARE1 [YCR048W] or ARE2 [YNR019W] or DGA1 [YOR245C]

97. diacylglycerol acyltransferase (1-18:1, 2-18:1, 3-18:0), ER membrane (No1)
   2.69e-08 holo_prot_P25628 [cytoplasm] + pmet_r_2391 [endoplasmic reticulum membrane] -> CoA [endoplasmic reticulum membrane] + triglyceride (1-18:1, 2-18:1, 3-18:0) [endoplasmic reticulum membrane]
   Genes: ARE1 [YCR048W]

98. diacylglycerol acyltransferase (1-18:1, 2-18:1, 3-18:0), ER membrane (No2)
   2.69e-08 holo_prot_P53629 [cytoplasm] + pmet_r_2391 [endoplasmic reticulum membrane] -> CoA [endoplasmic reticulum membrane] + triglyceride (1-18:1, 2-18:1, 3-18:0) [endoplasmic reticulum membrane]
   Genes: ARE2 [YNR019W]

99. diacylglycerol acyltransferase (1-18:1, 2-18:1, 3-18:0), ER membrane (No3)
   0.00030193 holo_prot_Q08650 [cytoplasm] + pmet_r_2391 [endoplasmic reticulum membrane] -> CoA [endoplasmic reticulum membrane] + triglyceride (1-18:1, 2-18:1, 3-18:0) [endoplasmic reticulum membrane]
   Genes: DGA1 [YOR245C]

100. ergosteryl ester hydrolase (16:1), lipid particle (arm)
   ergosteryl palmitoleate + H2O -> pmet_r_3252  (lipid particle)
   Genes: TGL1 [YKL140W] or YEH1 [YLL012W]

101. ergosteryl ester hydrolase (16:1), lipid particle (No1)
   0.079365 holo_prot_P34163 [cytoplasm] + pmet_r_3252 [lipid particle] -> ergosterol [lipid particle] + H+ [lipid particle] + palmitoleate [lipid particle]
   Genes: TGL1 [YKL140W]

102. ergosteryl ester hydrolase (16:1), lipid particle (No2)
   0.079365 holo_prot_Q07804 [cytoplasm] + pmet_r_3252 [lipid particle] -> ergosterol [lipid particle] + H+ [lipid particle] + palmitoleate [lipid particle]
   Genes: YEH1 [YLL012W]

103. ergosteryl ester hydrolase (18:1), lipid particle (arm)
   H2O + ergosteryl oleate -> pmet_r_3253  (lipid particle)
   Genes: TGL1 [YKL140W] or YEH1 [YLL012W]

104. ergosteryl ester hydrolase (18:1), lipid particle (No1)
   0.079365 holo_prot_P34163 [cytoplasm] + pmet_r_3253 [lipid particle] -> ergosterol [lipid particle] + H+ [lipid particle] + oleate [lipid particle]
   Genes: TGL1 [YKL140W]

105. ergosteryl ester hydrolase (18:1), lipid particle (No2)
   0.079365 holo_prot_Q07804 [cytoplasm] + pmet_r_3253 [lipid particle] -> ergosterol [lipid particle] + H+ [lipid particle] + oleate [lipid particle]
   Genes: YEH1 [YLL012W]

106. TAG lipase (1-16:0, 2-16:1, 3-16:0), lipid particle (arm)
   triglyceride (1-16:0, 2-16:1, 3-16:0) + H2O -> pmet_r_3264  (lipid particle)
   Genes: LDH1 [YBR204C] or TGL4 [YKR089C] or TGL3 [YMR313C] or TGL5 [YOR081C] or ATG15 [YCR068W]

107. TAG lipase (1-16:0, 2-16:1, 3-16:0), lipid particle (No1)
   2.2584e-05 holo_prot_P38139 [cytoplasm] + pmet_r_3264 [lipid particle] -> H+ [lipid particle] + palmitate [lipid particle] + diglyceride (1-16:0, 2-16:1) [lipid particle]
   Genes: LDH1 [YBR204C]

108. TAG lipase (1-16:0, 2-16:1, 3-16:0), lipid particle (No2)
   2.2584e-05 holo_prot_P36165 [cytoplasm] + pmet_r_3264 [lipid particle] -> H+ [lipid particle] + palmitate [lipid particle] + diglyceride (1-16:0, 2-16:1) [lipid particle]
   Genes: TGL4 [YKR089C]

109. TAG lipase (1-16:0, 2-16:1, 3-16:0), lipid particle (No3)
   2.2584e-05 holo_prot_P40308 [cytoplasm] + pmet_r_3264 [lipid particle] -> H+ [lipid particle] + palmitate [lipid particle] + diglyceride (1-16:0, 2-16:1) [lipid particle]
   Genes: TGL3 [YMR313C]

110. TAG lipase (1-16:0, 2-16:1, 3-16:0), lipid particle (No4)
   2.2584e-05 holo_prot_Q12043 [cytoplasm] + pmet_r_3264 [lipid particle] -> H+ [lipid particle] + palmitate [lipid particle] + diglyceride (1-16:0, 2-16:1) [lipid particle]
   Genes: TGL5 [YOR081C]

111. TAG lipase (1-16:0, 2-16:1, 3-16:0), lipid particle (No5)
   2.2584e-05 holo_prot_P25641 [cytoplasm] + pmet_r_3264 [lipid particle] -> H+ [lipid particle] + palmitate [lipid particle] + diglyceride (1-16:0, 2-16:1) [lipid particle]
   Genes: ATG15 [YCR068W]

112. TAG lipase (1-16:0, 2-16:1, 3-16:1), lipid particle (arm)
   triglyceride (1-16:0, 2-16:1, 3-16:1) + H2O -> pmet_r_3265  (lipid particle)
   Genes: LDH1 [YBR204C] or TGL4 [YKR089C] or TGL3 [YMR313C] or TGL5 [YOR081C]

113. TAG lipase (1-16:0, 2-16:1, 3-16:1), lipid particle (No1)
   2.2584e-05 holo_prot_P38139 [cytoplasm] + pmet_r_3265 [lipid particle] -> H+ [lipid particle] + palmitoleate [lipid particle] + diglyceride (1-16:0, 2-16:1) [lipid particle]
   Genes: LDH1 [YBR204C]

114. TAG lipase (1-16:0, 2-16:1, 3-16:1), lipid particle (No2)
   2.2584e-05 holo_prot_P36165 [cytoplasm] + pmet_r_3265 [lipid particle] -> H+ [lipid particle] + palmitoleate [lipid particle] + diglyceride (1-16:0, 2-16:1) [lipid particle]
   Genes: TGL4 [YKR089C]

115. TAG lipase (1-16:0, 2-16:1, 3-16:1), lipid particle (No3)
   2.2584e-05 holo_prot_P40308 [cytoplasm] + pmet_r_3265 [lipid particle] -> H+ [lipid particle] + palmitoleate [lipid particle] + diglyceride (1-16:0, 2-16:1) [lipid particle]
   Genes: TGL3 [YMR313C]

116. TAG lipase (1-16:0, 2-16:1, 3-16:1), lipid particle (No4)
   2.2584e-05 holo_prot_Q12043 [cytoplasm] + pmet_r_3265 [lipid particle] -> H+ [lipid particle] + palmitoleate [lipid particle] + diglyceride (1-16:0, 2-16:1) [lipid particle]
   Genes: TGL5 [YOR081C]

117. TAG lipase (1-16:0, 2-16:1, 3-18:0), lipid particle (arm)
   triglyceride (1-16:0, 2-16:1, 3-18:0) + H2O -> pmet_r_3266  (lipid particle)
   Genes: LDH1 [YBR204C] or TGL4 [YKR089C] or TGL3 [YMR313C] or TGL5 [YOR081C]

118. TAG lipase (1-16:0, 2-16:1, 3-18:0), lipid particle (No1)
   2.2584e-05 holo_prot_P38139 [cytoplasm] + pmet_r_3266 [lipid particle] -> H+ [lipid particle] + stearate [lipid particle] + diglyceride (1-16:0, 2-16:1) [lipid particle]
   Genes: LDH1 [YBR204C]

119. TAG lipase (1-16:0, 2-16:1, 3-18:0), lipid particle (No2)
   2.2584e-05 holo_prot_P36165 [cytoplasm] + pmet_r_3266 [lipid particle] -> H+ [lipid particle] + stearate [lipid particle] + diglyceride (1-16:0, 2-16:1) [lipid particle]
   Genes: TGL4 [YKR089C]

120. TAG lipase (1-16:0, 2-16:1, 3-18:0), lipid particle (No3)
   2.2584e-05 holo_prot_P40308 [cytoplasm] + pmet_r_3266 [lipid particle] -> H+ [lipid particle] + stearate [lipid particle] + diglyceride (1-16:0, 2-16:1) [lipid particle]
   Genes: TGL3 [YMR313C]

121. TAG lipase (1-16:0, 2-16:1, 3-18:0), lipid particle (No4)
   2.2584e-05 holo_prot_Q12043 [cytoplasm] + pmet_r_3266 [lipid particle] -> H+ [lipid particle] + stearate [lipid particle] + diglyceride (1-16:0, 2-16:1) [lipid particle]
   Genes: TGL5 [YOR081C]

122. TAG lipase (1-16:0, 2-16:1, 3-18:1), lipid particle (arm)
   triglyceride (1-16:0, 2-16:1, 3-18:1) + H2O -> pmet_r_3267  (lipid particle)
   Genes: LDH1 [YBR204C] or TGL4 [YKR089C] or TGL3 [YMR313C] or TGL5 [YOR081C]

123. TAG lipase (1-16:0, 2-16:1, 3-18:1), lipid particle (No1)
   2.2584e-05 holo_prot_P38139 [cytoplasm] + pmet_r_3267 [lipid particle] -> H+ [lipid particle] + oleate [lipid particle] + diglyceride (1-16:0, 2-16:1) [lipid particle]
   Genes: LDH1 [YBR204C]

124. TAG lipase (1-16:0, 2-16:1, 3-18:1), lipid particle (No2)
   2.2584e-05 holo_prot_P36165 [cytoplasm] + pmet_r_3267 [lipid particle] -> H+ [lipid particle] + oleate [lipid particle] + diglyceride (1-16:0, 2-16:1) [lipid particle]
   Genes: TGL4 [YKR089C]

125. TAG lipase (1-16:0, 2-16:1, 3-18:1), lipid particle (No3)
   2.2584e-05 holo_prot_P40308 [cytoplasm] + pmet_r_3267 [lipid particle] -> H+ [lipid particle] + oleate [lipid particle] + diglyceride (1-16:0, 2-16:1) [lipid particle]
   Genes: TGL3 [YMR313C]

126. TAG lipase (1-16:0, 2-16:1, 3-18:1), lipid particle (No4)
   2.2584e-05 holo_prot_Q12043 [cytoplasm] + pmet_r_3267 [lipid particle] -> H+ [lipid particle] + oleate [lipid particle] + diglyceride (1-16:0, 2-16:1) [lipid particle]
   Genes: TGL5 [YOR081C]

127. TAG lipase (1-16:1, 2-16:1, 3-16:0), lipid particle (arm)
   triglyceride (1-16:1, 2-16:1, 3-16:0) + H2O -> pmet_r_3268  (lipid particle)
   Genes: LDH1 [YBR204C] or TGL4 [YKR089C] or TGL3 [YMR313C] or TGL5 [YOR081C]

128. TAG lipase (1-16:1, 2-16:1, 3-16:0), lipid particle (No1)
   2.2584e-05 holo_prot_P38139 [cytoplasm] + pmet_r_3268 [lipid particle] -> H+ [lipid particle] + palmitate [lipid particle] + diglyceride (1-16:1, 2-16:1) [lipid particle]
   Genes: LDH1 [YBR204C]

Subsystem: Steroid biosynthesis